Dimethylallyl diphosphate biosynthesis in Colletotrichum nymphaeae SA-01

Class: Isoprenoid biosynthesis. Proteins placed by automatic annotation (unreviewed entries).

Sub-pathway: dimethylallyl diphosphate from isopentenyl diphosphate
Step 1 of 1: isopentenyl-diphosphate Delta-isomerase (EC 5.3.3.2). Genes: CNYM01_12366 (A0A135TCH0)
  isopentenyl diphosphate = dimethylallyl diphosphate [RHEA:23284]
